# Folate biosynthesis - Homoserinibacter sp. YIM 151385
KEGG pathway hom00790
Organism: Homoserinibacter sp. YIM 151385 (Prokaryotes > Bacteria > Actinomycetota > Homoserinibacter)
Projected from a reference pathway through KEGG orthologs, so not all of it need apply to this organism.
Only part of this genome's gene assignments is listed here.
Class: Metabolism > Metabolism of cofactors and vitamins

[Tetrahydrofolate biosynthesis, GTP => THF (module M00126, partly present)]
1) GTP => Formamidopyrimidine nucleoside triphosphate. GTP + H2O <=> Formamidopyrimidine nucleoside triphosphate (R00428, EC 3.5.4.16). Catalysed by GTP cyclohydrolase IA: folE (OF852_11605).
2) Formamidopyrimidine nucleoside triphosphate => 2,5-Diaminopyrimidine nucleoside triphosphate. Formamidopyrimidine nucleoside triphosphate + H2O <=> 2,5-Diaminopyrimidine nucleoside triphosphate + Formate (R05046, EC 3.5.4.16). Catalysed by GTP cyclohydrolase IA: folE.
3) 2,5-Diaminopyrimidine nucleoside triphosphate <=> 2,5-Diamino-6-(5'-triphosphoryl-3',4'-trihydroxy-2'-oxopentyl)-amino-4-oxopyrimidine (R05048, EC 3.5.4.16). Catalysed by GTP cyclohydrolase IA: folE.
4) 2,5-Diamino-6-(5'-triphosphoryl-3',4'-trihydroxy-2'-oxopentyl)-amino-4-oxopyrimidine => 7,8-Dihydroneopterin 3'-triphosphate. 7,8-Dihydroneopterin 3'-triphosphate + H2O <=> 2,5-Diamino-6-(5'-triphosphoryl-3',4'-trihydroxy-2'-oxopentyl)-amino-4-oxopyrimidine (R04639, EC 3.5.4.16). Catalysed by GTP cyclohydrolase IA: folE.
5) 7,8-Dihydroneopterin 3'-triphosphate => Dihydroneopterin phosphate. Reaction R04638.
6) Dihydroneopterin phosphate => 7,8-Dihydroneopterin. Reaction R04621.
  Alternative to steps 5-6: 7,8-Dihydroneopterin 3'-triphosphate => 7,8-Dihydroneopterin. 7,8-Dihydroneopterin 3'-triphosphate + 3 H2O <=> 7,8-Dihydroneopterin + 3 Orthophosphate (R04620, EC 3.1.3.1). Catalysed by alkaline phosphatase: phoA (OF852_02950).
7) 7,8-Dihydroneopterin => 6-(Hydroxymethyl)-7,8-dihydropterin. 7,8-Dihydroneopterin <=> Glycolaldehyde + 6-(Hydroxymethyl)-7,8-dihydropterin (R03504, EC 4.1.2.25). Catalysed by 7,8-dihydroneopterin aldolase/epimerase/oxygenase: folB (OF852_11615).
8) 6-(Hydroxymethyl)-7,8-dihydropterin => 6-Hydroxymethyl-7,8-dihydropterin diphosphate. ATP + 6-(Hydroxymethyl)-7,8-dihydropterin <=> AMP + 6-Hydroxymethyl-7,8-dihydropterin diphosphate (R03503, EC 2.7.6.3). Catalysed by 2-amino-4-hydroxy-6-hydroxymethyldihydropteridine diphosphokinase: folK (OF852_11620).
9) From the product of step 7: 6-(Hydroxymethyl)-7,8-dihydropterin => Dihydropteroate. 6-(Hydroxymethyl)-7,8-dihydropterin + 4-Aminobenzoate <=> Dihydropteroate + H2O (R03066, EC 2.5.1.15). Catalysed by dihydropteroate synthase: folP (OF852_11610).
10) From the product of step 8: 6-Hydroxymethyl-7,8-dihydropterin diphosphate => Dihydropteroate. 6-Hydroxymethyl-7,8-dihydropterin diphosphate + 4-Aminobenzoate <=> Diphosphate + Dihydropteroate (R03067, EC 2.5.1.15). Catalysed by dihydropteroate synthase: folP.
11) Dihydropteroate => Dihydrofolate. Reaction R02237.
12) Dihydrofolate <=> Tetrahydrofolate. Reaction R00936 or R00939.

[Further reactions]
  GTP => 2,5-Diamino-6-(5-phospho-D-ribosylamino)pyrimidin-4(3H)-one. GTP + 4 H2O <=> Formate + 2,5-Diamino-6-(5-phospho-D-ribosylamino)pyrimidin-4(3H)-one + 2 Orthophosphate (R00425, EC 3.5.4.25). Catalysed by 3,4-dihydroxy 2-butanone 4-phosphate synthase / GTP cyclohydrolase II: ribB (OF852_07785).
  7,8-Dihydroneopterin => 7,8-Dihydroxanthopterin. 7,8-Dihydroneopterin + Oxygen <=> 7,8-Dihydroxanthopterin + Formate + Glycolaldehyde (R11037, EC 1.13.11.81). Catalysed by 7,8-dihydroneopterin aldolase/epimerase/oxygenase: folB.
  7,8-Dihydroneopterin <=> 7,8-Dihydromonapterin (R11073, EC 5.1.99.8). Catalysed by 7,8-dihydroneopterin aldolase/epimerase/oxygenase: folB.
  4-Amino-4-deoxychorismate => 4-Aminobenzoate. 4-Amino-4-deoxychorismate <=> 4-Aminobenzoate + Pyruvate (R05553, EC 4.1.3.38). Catalysed by 4-amino-4-deoxychorismate lyase: OF852_01870.
